# gene03751-v1.0-hybrid targets

Organism: Fragaria vesca
Source: PlantRegMap
Method: promoter motif matches that lie in conserved elements or pass the FunTFBS conservation filter

Targets with a functional binding site (FunTFBS) (286):
gene00136-v1.0-hybrid, gene00806-v1.0-hybrid, gene00826-v1.0-hybrid, gene01120-v1.0-hybrid, gene01203-v1.0-hybrid, gene01235-v1.0-hybrid, gene01261-v1.0-hybrid, gene01326-v1.0-hybrid, gene01508-v1.0-hybrid, gene01721-v1.0-hybrid, gene01753-v1.0-hybrid, gene01761-v1.0-hybrid, gene01861-v1.0-hybrid, gene02048-v1.0-hybrid, gene02093-v1.0-hybrid, gene02142-v1.0-hybrid, gene02172-v1.0-hybrid, gene02173-v1.0-hybrid, gene02254-v1.0-hybrid, gene02295-v1.0-hybrid, gene02400-v1.0-hybrid, gene02413-v1.0-hybrid, gene02456-v1.0-hybrid, gene02457-v1.0-hybrid, gene02470-v1.0-hybrid,
gene02497-v1.0-hybrid, gene02498-v1.0-hybrid, gene02513-v1.0-hybrid, gene02525-v1.0-hybrid, gene02526-v1.0-hybrid, gene02598-v1.0-hybrid, gene02616-v1.0-hybrid, gene02684-v1.0-hybrid, gene03015-v1.0-hybrid, gene03062-v1.0-hybrid, gene03563-v1.0-hybrid, gene03876-v1.0-hybrid, gene04306-v1.0-hybrid, gene04372-v1.0-hybrid, gene04472-v1.0-hybrid, gene04506-v1.0-hybrid, gene04555-v1.0-hybrid, gene04857-v1.0-hybrid, gene05285-v1.0-hybrid, gene05400-v1.0-hybrid, gene05481-v1.0-hybrid, gene05500-v1.0-hybrid, gene05781-v1.0-hybrid, gene05978-v1.0-hybrid, gene06063-v1.0-hybrid,
gene06106-v1.0-hybrid, gene06313-v1.0-hybrid, gene06317-v1.0-hybrid, gene06318-v1.0-hybrid, gene06348-v1.0-hybrid, gene06359-v1.0-hybrid, gene06637-v1.0-hybrid, gene07426-v1.0-hybrid, gene07504-v1.0-hybrid, gene07742-v1.0-hybrid, gene07900-v1.0-hybrid, gene07923-v1.0-hybrid, gene07978-v1.0-hybrid, gene08077-v1.0-hybrid, gene08364-v1.0-hybrid, gene08365-v1.0-hybrid, gene08374-v1.0-hybrid, gene08375-v1.0-hybrid, gene08568-v1.0-hybrid, gene08631-v1.0-hybrid, gene08663-v1.0-hybrid, gene08741-v1.0-hybrid, gene08786-v1.0-hybrid, gene08917-v1.0-hybrid, gene08987-v1.0-hybrid,
gene09020-v1.0-hybrid, gene09022-v1.0-hybrid, gene09023-v1.0-hybrid, gene09277-v1.0-hybrid, gene09338-v1.0-hybrid, gene09494-v1.0-hybrid, gene09535-v1.0-hybrid, gene09861-v1.0-hybrid, gene10243-v1.0-hybrid, gene10273-v1.0-hybrid, gene10283-v1.0-hybrid, gene10668-v1.0-hybrid, gene11021-v1.0-hybrid, gene11215-v1.0-hybrid, gene11286-v1.0-hybrid, gene11301-v1.0-hybrid, gene11422-v1.0-hybrid, gene11520-v1.0-hybrid, gene11686-v1.0-hybrid, gene11697-v1.0-hybrid, gene11783-v1.0-hybrid, gene12049-v1.0-hybrid, gene12103-v1.0-hybrid, gene12251-v1.0-hybrid, gene12269-v1.0-hybrid,
gene12375-v1.0-hybrid, gene12376-v1.0-hybrid, gene12590-v1.0-hybrid, gene12678-v1.0-hybrid, gene13078-v1.0-hybrid, gene13225-v1.0-hybrid, gene13254-v1.0-hybrid, gene13349-v1.0-hybrid, gene13366-v1.0-hybrid, gene13388-v1.0-hybrid, gene13404-v1.0-hybrid, gene13456-v1.0-hybrid, gene13610-v1.0-hybrid, gene13722-v1.0-hybrid, gene13826-v1.0-hybrid, gene14101-v1.0-hybrid, gene14123-v1.0-hybrid, gene14537-v1.0-hybrid, gene14546-v1.0-hybrid, gene14609-v1.0-hybrid, gene14643-v1.0-hybrid, gene14644-v1.0-hybrid, gene14668-v1.0-hybrid, gene14669-v1.0-hybrid, gene14673-v1.0-hybrid,
gene14806-v1.0-hybrid, gene14915-v1.0-hybrid, gene15173-v1.0-hybrid, gene15221-v1.0-hybrid, gene15223-v1.0-hybrid, gene15381-v1.0-hybrid, gene15458-v1.0-hybrid, gene15490-v1.0-hybrid, gene15721-v1.0-hybrid, gene15747-v1.0-hybrid, gene15990-v1.0-hybrid, gene16040-v1.0-hybrid, gene16284-v1.0-hybrid, gene16316-v1.0-hybrid, gene16320-v1.0-hybrid, gene16327-v1.0-hybrid, gene16362-v1.0-hybrid, gene16497-v1.0-hybrid, gene16505-v1.0-hybrid, gene16572-v1.0-hybrid, gene16780-v1.0-hybrid, gene16926-v1.0-hybrid, gene16990-v1.0-hybrid, gene17041-v1.0-hybrid, gene17084-v1.0-hybrid,
gene17177-v1.0-hybrid, gene17366-v1.0-hybrid, gene17506-v1.0-hybrid, gene17787-v1.0-hybrid, gene17806-v1.0-hybrid, gene17836-v1.0-hybrid, gene17838-v1.0-hybrid, gene17938-v1.0-hybrid, gene18087-v1.0-hybrid, gene18214-v1.0-hybrid, gene18375-v1.0-hybrid, gene18385-v1.0-hybrid, gene18450-v1.0-hybrid, gene18626-v1.0-hybrid, gene18855-v1.0-hybrid, gene18949-v1.0-hybrid, gene19107-v1.0-hybrid, gene19376-v1.0-hybrid, gene19486-v1.0-hybrid, gene19575-v1.0-hybrid, gene19721-v1.0-hybrid, gene19885-v1.0-hybrid, gene19886-v1.0-hybrid, gene20089-v1.0-hybrid, gene20381-v1.0-hybrid,
gene20435-v1.0-hybrid, gene20462-v1.0-hybrid, gene20505-v1.0-hybrid, gene20600-v1.0-hybrid, gene20830-v1.0-hybrid, gene20913-v1.0-hybrid, gene20914-v1.0-hybrid, gene20965-v1.0-hybrid, gene20990-v1.0-hybrid, gene21025-v1.0-hybrid, gene21155-v1.0-hybrid, gene21280-v1.0-hybrid, gene21532-v1.0-hybrid, gene22316-v1.0-hybrid, gene22398-v1.0-hybrid, gene22408-v1.0-hybrid, gene22427-v1.0-hybrid, gene22467-v1.0-hybrid, gene22479-v1.0-hybrid, gene22617-v1.0-hybrid, gene22618-v1.0-hybrid, gene22786-v1.0-hybrid, gene22862-v1.0-hybrid, gene23252-v1.0-hybrid, gene23253-v1.0-hybrid,
gene23310-v1.0-hybrid, gene23431-v1.0-hybrid, gene23592-v1.0-hybrid, gene23646-v1.0-hybrid, gene23871-v1.0-hybrid, gene23903-v1.0-hybrid, gene24044-v1.0-hybrid, gene24087-v1.0-hybrid, gene24458-v1.0-hybrid, gene24654-v1.0-hybrid, gene24794-v1.0-hybrid, gene24807-v1.0-hybrid, gene24808-v1.0-hybrid, gene24823-v1.0-hybrid, gene24932-v1.0-hybrid, gene25122-v1.0-hybrid, gene25352-v1.0-hybrid, gene25400-v1.0-hybrid, gene25550-v1.0-hybrid, gene25633-v1.0-hybrid, gene25643-v1.0-hybrid, gene25819-v1.0-hybrid, gene25920-v1.0-hybrid, gene25938-v1.0-hybrid, gene26058-v1.0-hybrid,
gene26286-v1.0-hybrid, gene26325-v1.0-hybrid, gene26665-v1.0-hybrid, gene27084-v1.0-hybrid, gene27406-v1.0-hybrid, gene27601-v1.0-hybrid, gene27778-v1.0-hybrid, gene27781-v1.0-hybrid, gene27794-v1.0-hybrid, gene27795-v1.0-hybrid, gene27827-v1.0-hybrid, gene27828-v1.0-hybrid, gene28157-v1.0-hybrid, gene28222-v1.0-hybrid, gene28229-v1.0-hybrid, gene28306-v1.0-hybrid, gene28351-v1.0-hybrid, gene28684-v1.0-hybrid, gene28948-v1.0-hybrid, gene28949-v1.0-hybrid, gene29068-v1.0-hybrid, gene29392-v1.0-hybrid, gene29500-v1.0-hybrid, gene29514-v1.0-hybrid, gene29607-v1.0-hybrid,
gene29608-v1.0-hybrid, gene29725-v1.0-hybrid, gene29738-v1.0-hybrid, gene29739-v1.0-hybrid, gene29836-v1.0-hybrid, gene29875-v1.0-hybrid, gene29883-v1.0-hybrid, gene30039-v1.0-hybrid, gene30218-v1.0-hybrid, gene30285-v1.0-hybrid, gene30522-v1.0-hybrid, gene30623-v1.0-hybrid, gene30747-v1.0-hybrid, gene31023-v1.0-hybrid, gene31204-v1.0-hybrid, gene31212-v1.0-hybrid, gene31662-v1.0-hybrid, gene31681-v1.0-hybrid, gene31794-v1.0-hybrid, gene31856-v1.0-hybrid, gene31880-v1.0-hybrid, gene31900-v1.0-hybrid, gene32089-v1.0-hybrid, gene32119-v1.0-hybrid, gene32129-v1.0-hybrid,
gene32139-v1.0-hybrid, gene32298-v1.0-hybrid, gene32641-v1.0-hybrid, gene32642-v1.0-hybrid, gene33849-v1.0-hybrid, gene33942-v1.0-hybrid, gene34325-v1.0-hybrid, gene34335-v1.0-hybrid, gene34362-v1.0-hybrid, gene34660-v1.0-hybrid, gene34744-v1.0-hybrid

Targets with a motif in a conserved element (1005):
gene00139-v1.0-hybrid gene00188-v1.0-hybrid gene00228-v1.0-hybrid gene00274-v1.0-hybrid gene00353-v1.0-hybrid gene00388-v1.0-hybrid gene00540-v1.0-hybrid gene00545-v1.0-hybrid gene00561-v1.0-hybrid gene00583-v1.0-hybrid gene00598-v1.0-hybrid gene00602-v1.0-hybrid gene00623-v1.0-hybrid gene00628-v1.0-hybrid gene00652-v1.0-hybrid gene00692-v1.0-hybrid gene00703-v1.0-hybrid gene00725-v1.0-hybrid gene00726-v1.0-hybrid gene00732-v1.0-hybrid gene00744-v1.0-hybrid gene00769-v1.0-hybrid gene00784-v1.0-hybrid gene00818-v1.0-hybrid gene00866-v1.0-hybrid
gene00876-v1.0-hybrid gene00881-v1.0-hybrid gene00882-v1.0-hybrid gene01041-v1.0-hybrid gene01113-v1.0-hybrid gene01163-v1.0-hybrid gene01168-v1.0-hybrid gene01186-v1.0-hybrid gene01230-v1.0-hybrid gene01258-v1.0-hybrid gene01259-v1.0-hybrid gene01263-v1.0-hybrid gene01265-v1.0-hybrid gene01328-v1.0-hybrid gene01361-v1.0-hybrid gene01492-v1.0-hybrid gene01528-v1.0-hybrid gene01546-v1.0-hybrid gene01561-v1.0-hybrid gene01569-v1.0-hybrid gene01612-v1.0-hybrid gene01626-v1.0-hybrid gene01667-v1.0-hybrid gene01669-v1.0-hybrid gene01715-v1.0-hybrid
gene01769-v1.0-hybrid gene01821-v1.0-hybrid gene01900-v1.0-hybrid gene01971-v1.0-hybrid gene02008-v1.0-hybrid gene02009-v1.0-hybrid gene02018-v1.0-hybrid gene02044-v1.0-hybrid gene02045-v1.0-hybrid gene02046-v1.0-hybrid gene02212-v1.0-hybrid gene02213-v1.0-hybrid gene02228-v1.0-hybrid gene02257-v1.0-hybrid gene02277-v1.0-hybrid gene02308-v1.0-hybrid gene02387-v1.0-hybrid gene02388-v1.0-hybrid gene02404-v1.0-hybrid gene02447-v1.0-hybrid gene02450-v1.0-hybrid gene02485-v1.0-hybrid gene02520-v1.0-hybrid gene02550-v1.0-hybrid gene02575-v1.0-hybrid
gene02599-v1.0-hybrid gene02658-v1.0-hybrid gene02671-v1.0-hybrid gene02672-v1.0-hybrid gene02689-v1.0-hybrid gene02700-v1.0-hybrid gene02705-v1.0-hybrid gene03069-v1.0-hybrid gene03165-v1.0-hybrid gene03179-v1.0-hybrid gene03187-v1.0-hybrid gene03198-v1.0-hybrid gene03199-v1.0-hybrid gene03204-v1.0-hybrid gene03213-v1.0-hybrid gene03224-v1.0-hybrid gene03276-v1.0-hybrid gene03278-v1.0-hybrid gene03279-v1.0-hybrid gene03302-v1.0-hybrid gene03303-v1.0-hybrid gene03324-v1.0-hybrid gene03362-v1.0-hybrid gene03403-v1.0-hybrid gene03406-v1.0-hybrid
gene03427-v1.0-hybrid gene03433-v1.0-hybrid gene03445-v1.0-hybrid gene03493-v1.0-hybrid gene03548-v1.0-hybrid gene03575-v1.0-hybrid gene03585-v1.0-hybrid gene03626-v1.0-hybrid gene03639-v1.0-hybrid gene03653-v1.0-hybrid gene03689-v1.0-hybrid gene03690-v1.0-hybrid gene03703-v1.0-hybrid gene03708-v1.0-hybrid gene03729-v1.0-hybrid gene03763-v1.0-hybrid gene03765-v1.0-hybrid gene03793-v1.0-hybrid gene03815-v1.0-hybrid gene03845-v1.0-hybrid gene03870-v1.0-hybrid gene03874-v1.0-hybrid gene03888-v1.0-hybrid gene03913-v1.0-hybrid gene03915-v1.0-hybrid
gene03916-v1.0-hybrid gene03953-v1.0-hybrid gene03969-v1.0-hybrid gene03973-v1.0-hybrid gene04197-v1.0-hybrid gene04271-v1.0-hybrid gene04305-v1.0-hybrid gene04392-v1.0-hybrid gene04414-v1.0-hybrid gene04420-v1.0-hybrid gene04434-v1.0-hybrid gene04480-v1.0-hybrid gene04481-v1.0-hybrid gene04538-v1.0-hybrid gene04784-v1.0-hybrid gene04790-v1.0-hybrid gene04840-v1.0-hybrid gene04871-v1.0-hybrid gene04941-v1.0-hybrid gene04946-v1.0-hybrid gene04947-v1.0-hybrid gene05013-v1.0-hybrid gene05024-v1.0-hybrid gene05076-v1.0-hybrid gene05093-v1.0-hybrid
gene05104-v1.0-hybrid gene05110-v1.0-hybrid gene05163-v1.0-hybrid gene05174-v1.0-hybrid gene05182-v1.0-hybrid gene05183-v1.0-hybrid gene05275-v1.0-hybrid gene05280-v1.0-hybrid gene05300-v1.0-hybrid gene05304-v1.0-hybrid gene05340-v1.0-hybrid gene05358-v1.0-hybrid gene05523-v1.0-hybrid gene05537-v1.0-hybrid gene05549-v1.0-hybrid gene05550-v1.0-hybrid gene05557-v1.0-hybrid gene05582-v1.0-hybrid gene05598-v1.0-hybrid gene05608-v1.0-hybrid gene05624-v1.0-hybrid gene05664-v1.0-hybrid gene05698-v1.0-hybrid gene05794-v1.0-hybrid gene05836-v1.0-hybrid
gene05837-v1.0-hybrid gene05886-v1.0-hybrid gene05923-v1.0-hybrid gene05924-v1.0-hybrid gene05926-v1.0-hybrid gene06018-v1.0-hybrid gene06020-v1.0-hybrid gene06032-v1.0-hybrid gene06045-v1.0-hybrid gene06051-v1.0-hybrid gene06114-v1.0-hybrid gene06115-v1.0-hybrid gene06142-v1.0-hybrid gene06143-v1.0-hybrid gene06320-v1.0-hybrid gene06332-v1.0-hybrid gene06334-v1.0-hybrid gene06357-v1.0-hybrid gene06374-v1.0-hybrid gene06384-v1.0-hybrid gene06418-v1.0-hybrid gene06451-v1.0-hybrid gene06510-v1.0-hybrid gene06553-v1.0-hybrid gene06570-v1.0-hybrid
gene06588-v1.0-hybrid gene06643-v1.0-hybrid gene06693-v1.0-hybrid gene06719-v1.0-hybrid gene06731-v1.0-hybrid gene06733-v1.0-hybrid gene06747-v1.0-hybrid gene07068-v1.0-hybrid gene07328-v1.0-hybrid gene07415-v1.0-hybrid gene07441-v1.0-hybrid gene07488-v1.0-hybrid gene07517-v1.0-hybrid gene07560-v1.0-hybrid gene07597-v1.0-hybrid gene07643-v1.0-hybrid gene07647-v1.0-hybrid gene07656-v1.0-hybrid gene07687-v1.0-hybrid gene07688-v1.0-hybrid gene07703-v1.0-hybrid gene07865-v1.0-hybrid gene07892-v1.0-hybrid gene07903-v1.0-hybrid gene07912-v1.0-hybrid
gene07939-v1.0-hybrid gene07968-v1.0-hybrid gene08000-v1.0-hybrid gene08042-v1.0-hybrid gene08048-v1.0-hybrid gene08049-v1.0-hybrid gene08075-v1.0-hybrid gene08152-v1.0-hybrid gene08190-v1.0-hybrid gene08268-v1.0-hybrid gene08301-v1.0-hybrid gene08322-v1.0-hybrid gene08349-v1.0-hybrid gene08363-v1.0-hybrid gene08415-v1.0-hybrid gene08416-v1.0-hybrid gene08430-v1.0-hybrid gene08448-v1.0-hybrid gene08452-v1.0-hybrid gene08473-v1.0-hybrid gene08474-v1.0-hybrid gene08489-v1.0-hybrid gene08493-v1.0-hybrid gene08502-v1.0-hybrid gene08519-v1.0-hybrid
gene08542-v1.0-hybrid gene08580-v1.0-hybrid gene08592-v1.0-hybrid gene08599-v1.0-hybrid gene08600-v1.0-hybrid gene08632-v1.0-hybrid gene08682-v1.0-hybrid gene08695-v1.0-hybrid gene08720-v1.0-hybrid gene08731-v1.0-hybrid gene08737-v1.0-hybrid gene08750-v1.0-hybrid gene08770-v1.0-hybrid gene08771-v1.0-hybrid gene08785-v1.0-hybrid gene08867-v1.0-hybrid gene08868-v1.0-hybrid gene08879-v1.0-hybrid gene08948-v1.0-hybrid gene08962-v1.0-hybrid gene08991-v1.0-hybrid gene09015-v1.0-hybrid gene09037-v1.0-hybrid gene09074-v1.0-hybrid gene09076-v1.0-hybrid
gene09102-v1.0-hybrid gene09104-v1.0-hybrid gene09174-v1.0-hybrid gene09179-v1.0-hybrid gene09209-v1.0-hybrid gene09239-v1.0-hybrid gene09248-v1.0-hybrid gene09275-v1.0-hybrid gene09285-v1.0-hybrid gene09297-v1.0-hybrid gene09326-v1.0-hybrid gene09384-v1.0-hybrid gene09385-v1.0-hybrid gene09397-v1.0-hybrid gene09435-v1.0-hybrid gene09436-v1.0-hybrid gene09525-v1.0-hybrid gene09528-v1.0-hybrid gene09542-v1.0-hybrid gene09547-v1.0-hybrid gene09563-v1.0-hybrid gene09578-v1.0-hybrid gene09606-v1.0-hybrid gene09625-v1.0-hybrid gene09641-v1.0-hybrid
gene09642-v1.0-hybrid gene09646-v1.0-hybrid gene09681-v1.0-hybrid gene09726-v1.0-hybrid gene09755-v1.0-hybrid gene09805-v1.0-hybrid gene09811-v1.0-hybrid gene09854-v1.0-hybrid gene09858-v1.0-hybrid gene09932-v1.0-hybrid gene10055-v1.0-hybrid gene10081-v1.0-hybrid gene10100-v1.0-hybrid gene10107-v1.0-hybrid gene10130-v1.0-hybrid gene10138-v1.0-hybrid gene10151-v1.0-hybrid gene10152-v1.0-hybrid gene10164-v1.0-hybrid gene10174-v1.0-hybrid gene10311-v1.0-hybrid gene10379-v1.0-hybrid gene10380-v1.0-hybrid gene10440-v1.0-hybrid gene10457-v1.0-hybrid
gene10508-v1.0-hybrid gene10533-v1.0-hybrid gene10536-v1.0-hybrid gene10576-v1.0-hybrid gene10601-v1.0-hybrid gene10624-v1.0-hybrid gene10699-v1.0-hybrid gene10726-v1.0-hybrid gene10820-v1.0-hybrid gene10827-v1.0-hybrid gene10849-v1.0-hybrid gene10853-v1.0-hybrid gene10854-v1.0-hybrid gene10855-v1.0-hybrid gene10870-v1.0-hybrid gene10890-v1.0-hybrid gene10962-v1.0-hybrid gene10967-v1.0-hybrid gene11030-v1.0-hybrid gene11045-v1.0-hybrid gene11086-v1.0-hybrid gene11101-v1.0-hybrid gene11108-v1.0-hybrid gene11119-v1.0-hybrid gene11124-v1.0-hybrid
gene11140-v1.0-hybrid gene11157-v1.0-hybrid gene11158-v1.0-hybrid gene11170-v1.0-hybrid gene11222-v1.0-hybrid gene11256-v1.0-hybrid gene11263-v1.0-hybrid gene11266-v1.0-hybrid gene11298-v1.0-hybrid gene11313-v1.0-hybrid gene11335-v1.0-hybrid gene11375-v1.0-hybrid gene11376-v1.0-hybrid gene11383-v1.0-hybrid gene11389-v1.0-hybrid gene11440-v1.0-hybrid gene11482-v1.0-hybrid gene11483-v1.0-hybrid gene11505-v1.0-hybrid gene11555-v1.0-hybrid gene11557-v1.0-hybrid gene11572-v1.0-hybrid gene11610-v1.0-hybrid gene11618-v1.0-hybrid gene11625-v1.0-hybrid
gene11631-v1.0-hybrid gene11632-v1.0-hybrid gene11649-v1.0-hybrid gene11705-v1.0-hybrid gene11706-v1.0-hybrid gene11714-v1.0-hybrid gene11750-v1.0-hybrid gene11761-v1.0-hybrid gene11777-v1.0-hybrid gene11788-v1.0-hybrid gene11791-v1.0-hybrid gene11792-v1.0-hybrid gene11858-v1.0-hybrid gene11887-v1.0-hybrid gene11892-v1.0-hybrid gene11908-v1.0-hybrid gene11942-v1.0-hybrid gene11976-v1.0-hybrid gene11989-v1.0-hybrid gene11995-v1.0-hybrid gene11996-v1.0-hybrid gene12044-v1.0-hybrid gene12046-v1.0-hybrid gene12058-v1.0-hybrid gene12066-v1.0-hybrid
gene12072-v1.0-hybrid gene12076-v1.0-hybrid gene12224-v1.0-hybrid gene12308-v1.0-hybrid gene12346-v1.0-hybrid gene12352-v1.0-hybrid gene12400-v1.0-hybrid gene12464-v1.0-hybrid gene12473-v1.0-hybrid gene12492-v1.0-hybrid gene12500-v1.0-hybrid gene12518-v1.0-hybrid gene12528-v1.0-hybrid gene12578-v1.0-hybrid gene12612-v1.0-hybrid gene12685-v1.0-hybrid gene12688-v1.0-hybrid gene12731-v1.0-hybrid gene12762-v1.0-hybrid gene12769-v1.0-hybrid gene12793-v1.0-hybrid gene13057-v1.0-hybrid gene13080-v1.0-hybrid gene13166-v1.0-hybrid gene13176-v1.0-hybrid
gene13177-v1.0-hybrid gene13195-v1.0-hybrid gene13199-v1.0-hybrid gene13211-v1.0-hybrid gene13299-v1.0-hybrid gene13486-v1.0-hybrid gene13504-v1.0-hybrid gene13505-v1.0-hybrid gene13513-v1.0-hybrid gene13517-v1.0-hybrid gene13538-v1.0-hybrid gene13575-v1.0-hybrid gene13576-v1.0-hybrid gene13611-v1.0-hybrid gene13643-v1.0-hybrid gene13669-v1.0-hybrid gene13675-v1.0-hybrid gene13762-v1.0-hybrid gene13791-v1.0-hybrid gene13903-v1.0-hybrid gene13904-v1.0-hybrid gene13973-v1.0-hybrid gene14081-v1.0-hybrid gene14157-v1.0-hybrid gene14163-v1.0-hybrid
gene14195-v1.0-hybrid gene14239-v1.0-hybrid gene14424-v1.0-hybrid gene14439-v1.0-hybrid gene14440-v1.0-hybrid gene14539-v1.0-hybrid gene14564-v1.0-hybrid gene14630-v1.0-hybrid gene14652-v1.0-hybrid gene14683-v1.0-hybrid gene14684-v1.0-hybrid gene14691-v1.0-hybrid gene14707-v1.0-hybrid gene14751-v1.0-hybrid gene14769-v1.0-hybrid gene14770-v1.0-hybrid gene14825-v1.0-hybrid gene14901-v1.0-hybrid gene14924-v1.0-hybrid gene14974-v1.0-hybrid gene14989-v1.0-hybrid gene14994-v1.0-hybrid gene15016-v1.0-hybrid gene15035-v1.0-hybrid gene15051-v1.0-hybrid
gene15124-v1.0-hybrid gene15142-v1.0-hybrid gene15152-v1.0-hybrid gene15167-v1.0-hybrid gene15168-v1.0-hybrid gene15198-v1.0-hybrid gene15214-v1.0-hybrid gene15222-v1.0-hybrid gene15240-v1.0-hybrid gene15268-v1.0-hybrid gene15288-v1.0-hybrid gene15309-v1.0-hybrid gene15315-v1.0-hybrid gene15409-v1.0-hybrid gene15410-v1.0-hybrid gene15420-v1.0-hybrid gene15485-v1.0-hybrid gene15487-v1.0-hybrid gene15510-v1.0-hybrid gene15537-v1.0-hybrid gene15544-v1.0-hybrid gene15549-v1.0-hybrid gene15603-v1.0-hybrid gene15647-v1.0-hybrid gene15728-v1.0-hybrid
gene15779-v1.0-hybrid gene15784-v1.0-hybrid gene15868-v1.0-hybrid gene15883-v1.0-hybrid gene15984-v1.0-hybrid gene15987-v1.0-hybrid gene15992-v1.0-hybrid gene15993-v1.0-hybrid gene15994-v1.0-hybrid gene16057-v1.0-hybrid gene16092-v1.0-hybrid gene16157-v1.0-hybrid gene16168-v1.0-hybrid gene16244-v1.0-hybrid gene16259-v1.0-hybrid gene16260-v1.0-hybrid gene16286-v1.0-hybrid gene16338-v1.0-hybrid gene16358-v1.0-hybrid gene16494-v1.0-hybrid gene16525-v1.0-hybrid gene16526-v1.0-hybrid gene16669-v1.0-hybrid gene16670-v1.0-hybrid gene16671-v1.0-hybrid
gene16683-v1.0-hybrid gene16691-v1.0-hybrid gene16695-v1.0-hybrid gene16771-v1.0-hybrid gene16777-v1.0-hybrid gene16778-v1.0-hybrid gene16789-v1.0-hybrid gene16798-v1.0-hybrid gene16806-v1.0-hybrid gene16811-v1.0-hybrid gene16821-v1.0-hybrid gene16832-v1.0-hybrid gene16913-v1.0-hybrid gene16968-v1.0-hybrid gene17065-v1.0-hybrid gene17076-v1.0-hybrid gene17111-v1.0-hybrid gene17114-v1.0-hybrid gene17250-v1.0-hybrid gene17277-v1.0-hybrid gene17278-v1.0-hybrid gene17346-v1.0-hybrid gene17424-v1.0-hybrid gene17452-v1.0-hybrid gene17501-v1.0-hybrid
gene17533-v1.0-hybrid gene17569-v1.0-hybrid gene17613-v1.0-hybrid gene17677-v1.0-hybrid gene17835-v1.0-hybrid gene17879-v1.0-hybrid gene17888-v1.0-hybrid gene17975-v1.0-hybrid gene18005-v1.0-hybrid gene18049-v1.0-hybrid gene18080-v1.0-hybrid gene18083-v1.0-hybrid gene18107-v1.0-hybrid gene18144-v1.0-hybrid gene18145-v1.0-hybrid gene18172-v1.0-hybrid gene18180-v1.0-hybrid gene18259-v1.0-hybrid gene18274-v1.0-hybrid gene18326-v1.0-hybrid gene18343-v1.0-hybrid gene18346-v1.0-hybrid gene18380-v1.0-hybrid gene18387-v1.0-hybrid gene18425-v1.0-hybrid
gene18431-v1.0-hybrid gene18443-v1.0-hybrid gene18508-v1.0-hybrid gene18510-v1.0-hybrid gene18681-v1.0-hybrid gene18714-v1.0-hybrid gene18755-v1.0-hybrid gene18778-v1.0-hybrid gene18861-v1.0-hybrid gene18979-v1.0-hybrid gene19158-v1.0-hybrid gene19226-v1.0-hybrid gene19254-v1.0-hybrid gene19444-v1.0-hybrid gene19447-v1.0-hybrid gene19476-v1.0-hybrid gene19490-v1.0-hybrid gene19519-v1.0-hybrid gene19573-v1.0-hybrid gene19580-v1.0-hybrid gene19583-v1.0-hybrid gene19584-v1.0-hybrid gene19585-v1.0-hybrid gene19588-v1.0-hybrid gene19634-v1.0-hybrid
gene19706-v1.0-hybrid gene19729-v1.0-hybrid gene19750-v1.0-hybrid gene19763-v1.0-hybrid gene19811-v1.0-hybrid gene19865-v1.0-hybrid gene19872-v1.0-hybrid gene19891-v1.0-hybrid gene19922-v1.0-hybrid gene19994-v1.0-hybrid gene20075-v1.0-hybrid gene20154-v1.0-hybrid gene20251-v1.0-hybrid gene20267-v1.0-hybrid gene20296-v1.0-hybrid gene20329-v1.0-hybrid gene20366-v1.0-hybrid gene20391-v1.0-hybrid gene20434-v1.0-hybrid gene20461-v1.0-hybrid gene20470-v1.0-hybrid gene20534-v1.0-hybrid gene20588-v1.0-hybrid gene20730-v1.0-hybrid gene20736-v1.0-hybrid
gene20743-v1.0-hybrid gene20793-v1.0-hybrid gene20799-v1.0-hybrid gene20832-v1.0-hybrid gene20859-v1.0-hybrid gene20860-v1.0-hybrid gene20864-v1.0-hybrid gene20918-v1.0-hybrid gene20921-v1.0-hybrid gene20976-v1.0-hybrid gene20983-v1.0-hybrid gene21064-v1.0-hybrid gene21094-v1.0-hybrid gene21096-v1.0-hybrid gene21168-v1.0-hybrid gene21194-v1.0-hybrid gene21195-v1.0-hybrid gene21247-v1.0-hybrid gene21265-v1.0-hybrid gene21292-v1.0-hybrid gene21332-v1.0-hybrid gene21343-v1.0-hybrid gene21367-v1.0-hybrid gene21368-v1.0-hybrid gene21395-v1.0-hybrid
gene21415-v1.0-hybrid gene21430-v1.0-hybrid gene21431-v1.0-hybrid gene21450-v1.0-hybrid gene21521-v1.0-hybrid gene21570-v1.0-hybrid gene21590-v1.0-hybrid gene21597-v1.0-hybrid gene21627-v1.0-hybrid gene21644-v1.0-hybrid gene21705-v1.0-hybrid gene21761-v1.0-hybrid gene21763-v1.0-hybrid gene21770-v1.0-hybrid gene21782-v1.0-hybrid gene21934-v1.0-hybrid gene21963-v1.0-hybrid gene22034-v1.0-hybrid gene22036-v1.0-hybrid gene22042-v1.0-hybrid gene22132-v1.0-hybrid gene22205-v1.0-hybrid gene22409-v1.0-hybrid gene22410-v1.0-hybrid gene22500-v1.0-hybrid
gene22508-v1.0-hybrid gene22509-v1.0-hybrid gene22520-v1.0-hybrid gene22529-v1.0-hybrid gene22540-v1.0-hybrid gene22621-v1.0-hybrid gene22700-v1.0-hybrid gene22717-v1.0-hybrid gene22755-v1.0-hybrid gene22767-v1.0-hybrid gene22804-v1.0-hybrid gene22809-v1.0-hybrid gene22810-v1.0-hybrid gene22814-v1.0-hybrid gene22903-v1.0-hybrid gene23011-v1.0-hybrid gene23086-v1.0-hybrid gene23087-v1.0-hybrid gene23111-v1.0-hybrid gene23174-v1.0-hybrid gene23197-v1.0-hybrid gene23256-v1.0-hybrid gene23277-v1.0-hybrid gene23498-v1.0-hybrid gene23549-v1.0-hybrid
gene23550-v1.0-hybrid gene23657-v1.0-hybrid gene23660-v1.0-hybrid gene23680-v1.0-hybrid gene23712-v1.0-hybrid gene23717-v1.0-hybrid gene23720-v1.0-hybrid gene23733-v1.0-hybrid gene23780-v1.0-hybrid gene23781-v1.0-hybrid gene23801-v1.0-hybrid gene23826-v1.0-hybrid gene23852-v1.0-hybrid gene23863-v1.0-hybrid gene23876-v1.0-hybrid gene23878-v1.0-hybrid gene23980-v1.0-hybrid gene24010-v1.0-hybrid gene24024-v1.0-hybrid gene24032-v1.0-hybrid gene24054-v1.0-hybrid gene24095-v1.0-hybrid gene24096-v1.0-hybrid gene24174-v1.0-hybrid gene24272-v1.0-hybrid
gene24324-v1.0-hybrid gene24362-v1.0-hybrid gene24365-v1.0-hybrid gene24407-v1.0-hybrid gene24425-v1.0-hybrid gene24433-v1.0-hybrid gene24474-v1.0-hybrid gene24490-v1.0-hybrid gene24496-v1.0-hybrid gene24545-v1.0-hybrid gene24546-v1.0-hybrid gene24619-v1.0-hybrid gene24620-v1.0-hybrid gene24679-v1.0-hybrid gene24689-v1.0-hybrid gene24744-v1.0-hybrid gene24858-v1.0-hybrid gene24872-v1.0-hybrid gene24882-v1.0-hybrid gene24894-v1.0-hybrid gene24994-v1.0-hybrid gene25056-v1.0-hybrid gene25099-v1.0-hybrid gene25108-v1.0-hybrid gene25139-v1.0-hybrid
gene25140-v1.0-hybrid gene25161-v1.0-hybrid gene25547-v1.0-hybrid gene25579-v1.0-hybrid gene25593-v1.0-hybrid gene25595-v1.0-hybrid gene25596-v1.0-hybrid gene25598-v1.0-hybrid gene25656-v1.0-hybrid gene25666-v1.0-hybrid gene25718-v1.0-hybrid gene25729-v1.0-hybrid gene25785-v1.0-hybrid gene25786-v1.0-hybrid gene25796-v1.0-hybrid gene25797-v1.0-hybrid gene25907-v1.0-hybrid gene25969-v1.0-hybrid gene25985-v1.0-hybrid gene26054-v1.0-hybrid gene26055-v1.0-hybrid gene26061-v1.0-hybrid gene26074-v1.0-hybrid gene26124-v1.0-hybrid gene26130-v1.0-hybrid
gene26139-v1.0-hybrid gene26147-v1.0-hybrid gene26149-v1.0-hybrid gene26218-v1.0-hybrid gene26241-v1.0-hybrid gene26245-v1.0-hybrid gene26279-v1.0-hybrid gene26285-v1.0-hybrid gene26297-v1.0-hybrid gene26322-v1.0-hybrid gene26333-v1.0-hybrid gene26337-v1.0-hybrid gene26359-v1.0-hybrid gene26422-v1.0-hybrid gene26423-v1.0-hybrid gene26478-v1.0-hybrid gene26495-v1.0-hybrid gene26519-v1.0-hybrid gene26538-v1.0-hybrid gene26546-v1.0-hybrid gene26561-v1.0-hybrid gene26562-v1.0-hybrid gene26638-v1.0-hybrid gene26647-v1.0-hybrid gene26733-v1.0-hybrid
gene26842-v1.0-hybrid gene26854-v1.0-hybrid gene26862-v1.0-hybrid gene26865-v1.0-hybrid gene26866-v1.0-hybrid gene26876-v1.0-hybrid gene26891-v1.0-hybrid gene26913-v1.0-hybrid gene26934-v1.0-hybrid gene26935-v1.0-hybrid gene26950-v1.0-hybrid gene26955-v1.0-hybrid gene26956-v1.0-hybrid gene26958-v1.0-hybrid gene27000-v1.0-hybrid gene27060-v1.0-hybrid gene27102-v1.0-hybrid gene27173-v1.0-hybrid gene27209-v1.0-hybrid gene27269-v1.0-hybrid gene27270-v1.0-hybrid gene27271-v1.0-hybrid gene27457-v1.0-hybrid gene27462-v1.0-hybrid gene27559-v1.0-hybrid
gene27599-v1.0-hybrid gene27712-v1.0-hybrid gene27722-v1.0-hybrid gene27738-v1.0-hybrid gene27750-v1.0-hybrid gene27761-v1.0-hybrid gene27762-v1.0-hybrid gene27818-v1.0-hybrid gene27819-v1.0-hybrid gene27851-v1.0-hybrid gene27871-v1.0-hybrid gene27886-v1.0-hybrid gene27950-v1.0-hybrid gene28010-v1.0-hybrid gene28150-v1.0-hybrid gene28151-v1.0-hybrid gene28180-v1.0-hybrid gene28188-v1.0-hybrid gene28189-v1.0-hybrid gene28216-v1.0-hybrid gene28217-v1.0-hybrid gene28268-v1.0-hybrid gene28321-v1.0-hybrid gene28330-v1.0-hybrid gene28333-v1.0-hybrid
gene28334-v1.0-hybrid gene28343-v1.0-hybrid gene28393-v1.0-hybrid gene28394-v1.0-hybrid gene28415-v1.0-hybrid gene28427-v1.0-hybrid gene28428-v1.0-hybrid gene28450-v1.0-hybrid gene28471-v1.0-hybrid gene28516-v1.0-hybrid gene28547-v1.0-hybrid gene28552-v1.0-hybrid gene28589-v1.0-hybrid gene28594-v1.0-hybrid gene28662-v1.0-hybrid gene28672-v1.0-hybrid gene28703-v1.0-hybrid gene28735-v1.0-hybrid gene28838-v1.0-hybrid gene28870-v1.0-hybrid gene28947-v1.0-hybrid gene28954-v1.0-hybrid gene28997-v1.0-hybrid gene29043-v1.0-hybrid gene29062-v1.0-hybrid
gene29084-v1.0-hybrid gene29097-v1.0-hybrid gene29150-v1.0-hybrid gene29404-v1.0-hybrid gene29438-v1.0-hybrid gene29439-v1.0-hybrid gene29451-v1.0-hybrid gene29460-v1.0-hybrid gene29558-v1.0-hybrid gene29569-v1.0-hybrid gene29584-v1.0-hybrid gene29641-v1.0-hybrid gene29654-v1.0-hybrid gene29671-v1.0-hybrid gene29684-v1.0-hybrid gene29701-v1.0-hybrid gene29702-v1.0-hybrid gene29711-v1.0-hybrid gene29721-v1.0-hybrid gene29729-v1.0-hybrid gene29735-v1.0-hybrid gene29743-v1.0-hybrid gene29752-v1.0-hybrid gene29769-v1.0-hybrid gene29802-v1.0-hybrid
gene29811-v1.0-hybrid gene29819-v1.0-hybrid gene29850-v1.0-hybrid gene29864-v1.0-hybrid gene29887-v1.0-hybrid gene30040-v1.0-hybrid gene30094-v1.0-hybrid gene30179-v1.0-hybrid gene30204-v1.0-hybrid gene30261-v1.0-hybrid gene30273-v1.0-hybrid gene30303-v1.0-hybrid gene30304-v1.0-hybrid gene30305-v1.0-hybrid gene30315-v1.0-hybrid gene30382-v1.0-hybrid gene30385-v1.0-hybrid gene30406-v1.0-hybrid gene30414-v1.0-hybrid gene30426-v1.0-hybrid gene30453-v1.0-hybrid gene30456-v1.0-hybrid gene30504-v1.0-hybrid gene30665-v1.0-hybrid gene30681-v1.0-hybrid
gene30694-v1.0-hybrid gene30703-v1.0-hybrid gene30746-v1.0-hybrid gene30766-v1.0-hybrid gene30796-v1.0-hybrid gene30803-v1.0-hybrid gene30807-v1.0-hybrid gene30818-v1.0-hybrid gene30834-v1.0-hybrid gene30850-v1.0-hybrid gene30860-v1.0-hybrid gene30882-v1.0-hybrid gene30893-v1.0-hybrid gene30914-v1.0-hybrid gene30915-v1.0-hybrid gene30981-v1.0-hybrid gene31013-v1.0-hybrid gene31032-v1.0-hybrid gene31086-v1.0-hybrid gene31087-v1.0-hybrid gene31091-v1.0-hybrid gene31111-v1.0-hybrid gene31192-v1.0-hybrid gene31205-v1.0-hybrid gene31213-v1.0-hybrid
gene31270-v1.0-hybrid gene31297-v1.0-hybrid gene31427-v1.0-hybrid gene31428-v1.0-hybrid gene31491-v1.0-hybrid gene31498-v1.0-hybrid gene31553-v1.0-hybrid gene31556-v1.0-hybrid gene31579-v1.0-hybrid gene31598-v1.0-hybrid gene31643-v1.0-hybrid gene31663-v1.0-hybrid gene31679-v1.0-hybrid gene31823-v1.0-hybrid gene31845-v1.0-hybrid gene31853-v1.0-hybrid gene31984-v1.0-hybrid gene31985-v1.0-hybrid gene31987-v1.0-hybrid gene32045-v1.0-hybrid gene32051-v1.0-hybrid gene32190-v1.0-hybrid gene32202-v1.0-hybrid gene32292-v1.0-hybrid gene32303-v1.0-hybrid
gene32318-v1.0-hybrid gene32324-v1.0-hybrid gene32350-v1.0-hybrid gene32409-v1.0-hybrid gene32412-v1.0-hybrid gene32457-v1.0-hybrid gene32516-v1.0-hybrid gene32527-v1.0-hybrid gene32597-v1.0-hybrid gene32599-v1.0-hybrid gene32629-v1.0-hybrid gene32657-v1.0-hybrid gene32677-v1.0-hybrid gene32690-v1.0-hybrid gene33422-v1.0-hybrid gene33878-v1.0-hybrid gene33888-v1.0-hybrid gene34099-v1.0-hybrid gene34140-v1.0-hybrid gene34169-v1.0-hybrid gene34377-v1.0-hybrid gene34391-v1.0-hybrid gene34429-v1.0-hybrid gene34580-v1.0-hybrid gene34601-v1.0-hybrid
gene34637-v1.0-hybrid gene34695-v1.0-hybrid gene34745-v1.0-hybrid gene34948-v1.0-hybrid gene34972-v1.0-hybrid
